tyrosine degradation I

Organism: Actinidia chinensis
Source: Plant Reactome R-ACH-1119506

Inferred computationally, by protein orthology, from the curated rice pathway; names of forms and residue numbers follow that pathway's proteins.

Parent pathway: Amino acid catabolism

Steps, following the curated links (steps without a link are placed after those that make their inputs):

Step 1. Tyrosine aminotransferase
L-Tyr + 2OG → L-Glu + HPP
Compartment: cytosol
Catalyst: Homologues of aminotransferase / tyrosine transaminase, L-tyrosine:2-oxoglutarate transaminase activity (EC 2.6.1.5)
Where:
  L-Tyr = L-tyrosine zwitterion
  2OG = 2-oxoglutarate(2-)
  L-Glu = L-glutamate(1-)
  HPP = 3-(4-hydroxyphenyl)pyruvate
  Homologues of aminotransferase / tyrosine transaminase = any of CEY00_Acc13858, CEY00_Acc15040, CEY00_Acc26092, CEY00_Acc26426, CEY00_Acc18961, CEY00_Acc18962
Leads to: step 2

Step 2. Conversion of HPP to HGTA
HPP + O2 → CO2 + HGTA
Compartment: cytosol
Catalyst: CEY00_Acc18896, 4-hydroxyphenylpyruvate dioxygenase activity (EC 1.13.11.27)
Where:
  HGTA = homogentisate
Leads to: step 3

Step 3. Homogentisate 1,2-dioxygenase
O2 + HGTA → 4MAA
Compartment: cytosol
Catalyst: CEY00_Acc26434, homogentisate 1,2-dioxygenase activity (EC 1.13.11.5)
Where:
  4MAA = 4-maleylacetoacetate
Leads to: step 4

Step 4. Maleylacetoacetate isomerase
4MAA → 4FAA
Compartment: cytosol
Catalyst: Homologues of glutathione S-transferase / maleylacetoacetate isomerase, maleylacetoacetate isomerase activity (EC 5.2.1.2)
Where:
  4FAA = 4-fumarylacetoacetate(2-)
  Homologues of glutathione S-transferase / maleylacetoacetate isomerase = any of CEY00_Acc10710, CEY00_Acc24293
Leads to: step 5

Step 5. Fumarylacetoacetase
H2O + 4FAA → fumarate + ACA
Compartment: mitochondrion
Catalyst: fumarylacetoacetase, fumarylacetoacetase activity (EC 3.7.1.2)
Where:
  fumarate = fumaric acid
  ACA = acetoacetic acid
  fumarylacetoacetase = any of CEY00_Acc33090, Homologues of fumarylacetoacetase
  Homologues of fumarylacetoacetase = any of CEY00_Acc09702, CEY00_Acc20530

Step 6. Tyrosine aminotransferase
L-Tyr [plastid] + 2OG [plastid stroma] → L-Glu [plastid stroma] + p-hydroxyphenylpyruvate [plastid]
Catalyst: Homologues of transaminase / tyrosine transaminase [plastid], L-tyrosine:2-oxoglutarate transaminase activity (EC 2.6.1.5)
Where:
  p-hydroxyphenylpyruvate = 4-hydroxyphenylpyruvic acid
  Homologues of transaminase / tyrosine transaminase = any of CEY00_Acc01229, CEY00_Acc10565, CEY00_Acc01230

Genes (16): CEY00_Acc01229, CEY00_Acc01230, CEY00_Acc09702, CEY00_Acc10565, CEY00_Acc10710, CEY00_Acc13858, CEY00_Acc15040, CEY00_Acc18896, CEY00_Acc18961, CEY00_Acc18962, CEY00_Acc20530, CEY00_Acc24293, CEY00_Acc26092, CEY00_Acc26426, CEY00_Acc26434, CEY00_Acc33090